One subsystem of EMBL GEMs Domibacillus antri XD80, a genome-scale metabolic model of Domibacillus antri XD80: 6 reactions and 8 genes.
The model file names no subsystems; reactions are grouped by the subsystem or pathway that their identifiers have in BiGG, VMH, KEGG or MetaCyc, so a group may be only a fragment of its pathway.

reaction | equation | compartment | EC | gene rule | PMID
Alanine racemase | L-Alanine ⇌ D-Alanine | cytosol | 5.1.1.1 | WP_075399123.1 | -
L-alanine transaminase | 2-Oxoglutarate + L-Alanine ⇌ L-Glutamate + Pyruvate | cytosol | 2.6.1.2 | WP_075397273.1 or WP_075398432.1 | -
Aspartate transaminase | 2-Oxoglutarate + L-Aspartate ⇌ L-Glutamate + Oxaloacetate | cytosol | 2.6.1.1 | WP_075397804.1 or WP_075398432.1 or WP_075399340.1 | -
L-asparaginase | L-Asparagine + H2O → L-Aspartate + Ammonium | cytosol | 3.5.1.38 | WP_075397550.1 | -
Asparagine synthase (glutamine-hydrolysing) | L-Aspartate + ATP + L-Glutamine + H2O → AMP + L-Asparagine + L-Glutamate + H+ + Diphosphate | cytosol | 6.3.5.4 | WP_075398965.1 | -
L-aspartate oxidase | L-Aspartate + H2O + O2 → Hydrogen peroxide + Ammonium + Oxaloacetate | cytosol | 1.4.3.2 | WP_075397767.1 | -

Genes: WP_075399123.1, WP_075397273.1, WP_075398432.1, WP_075397550.1, WP_075398965.1, WP_075397767.1, WP_075397804.1, WP_075399340.1

Subsystem: Alanine and Aspartate Metabolism